MapMan bin: Solute transport > channels > AMT family
Species: Chenopodium quinoa
Database: MapMan bin assignment (MapMan store resource 546)
Identifier: 24.3.4
Parent bin: Solute transport > channels
Child terms with annotated genes: Solute transport > channels > AMT family > ammonium transporter (AMT1) (10); Solute transport > channels > AMT family > ammonium transporter (AMT2/3) (2)

Solute transport > channels > AMT family > ammonium transporter (AMT1) (10):
aur62006988-ra aur62008822-ra aur62006987-ra aur62001658-ra aur62020119-ra aur62025419-ra aur62035356-ra aur62035890-ra aur62000635-ra aur62000634-ra

Solute transport > channels > AMT family > ammonium transporter (AMT2/3) (2):
- aur62004789-ra
- aur62039048-ra
